Organism: Zea mays
Source: MapMan bin assignment (PLAZA 5.0)

Genes assigned to this bin (3):
- LOC100280851 (thiamin pyrophosphokinase 1)
- LOC100285737 (thiamin pyrophosphokinase 1)
- LOC109944860 (thiamine pyrophosphokinase 1)

MapMan bin: Coenzyme metabolism > thiamine pyrophosphate biosynthesis > thiamine diphosphokinase
Identifier: 7.2.3
Parent bin: Coenzyme metabolism > thiamine pyrophosphate biosynthesis
